Pathway: Indole alkaloid biosynthesis - Sorghum bicolor (sorghum)
KEGG pathway sbi00901
Organism: Sorghum bicolor (sorghum) (Eukaryotes > Plants > Monocots > Grass family)
Derived from the reference map by orthology, which does not show that the pathway is active here.
Class: Metabolism > Biosynthesis of other secondary metabolites

Reactions:
Vindoline + Catharanthine <=> 3',4'-Anhydrovinblastine (R05858). Catalysed by peroxidase PRX1: 8074110, 8074114.
L-Tryptophan => Tryptamine. L-Tryptophan <=> Tryptamine + CO2 (R00685, EC 4.1.1.105, 4.1.1.28). Catalysed by aromatic-L-amino-acid/L-tryptophan decarboxylase: 8057946, 8067546, 8067812, 8067813, 8072417, 8072418.
